A KEGG organism pathway
Organism: Acinetobacter corruptisaponis (Prokaryotes > Bacteria > other Gammaproteobacteria > Acinetobacter)
The steps and any description are KEGG's general ones. This genome's genes are matched to them by orthology.
Only part of this genome's gene assignments is listed here.

## Reactions
  L-Selenocysteine => L-Alanine + Hydrogen selenide. L-Selenocysteine + Reduced acceptor <=> Hydrogen selenide + L-Alanine + Acceptor (R03599, EC 4.4.1.16). Catalysed by cysteine desulfurase / selenocysteine lyase: QLH32_16310.
  Selenate => Adenylyl selenate. ATP + Selenate <=> Diphosphate + Adenylyl selenate (R04929, EC 2.7.7.4). Catalysed by sulfate adenylyltransferase subunit 1: cysN (QLH32_04485); sulfate adenylyltransferase subunit 2: cysD (QLH32_04490).
  L-Selenocystathionine => Selenohomocysteine. L-Selenocystathionine + H2O <=> Selenohomocysteine + Ammonia + Pyruvate (R04941, EC 4.4.1.13). Catalysed by cysteine-S-conjugate beta-lyase: QLH32_13045.
  Selenohomocysteine => L-Selenomethionine. Selenohomocysteine + 5-Methyltetrahydropteroyltri-L-glutamate <=> L-Selenomethionine + Tetrahydropteroyltri-L-glutamate (R09365, EC 2.1.1.13). Catalysed by 5-methyltetrahydrofolate--homocysteine methyltransferase: metH (QLH32_16400).
  L-Selenomethionine => Selenomethionyl-tRNA(Met). ATP + L-Selenomethionine + tRNA(Met) <=> AMP + Diphosphate + Selenomethionyl-tRNA(Met) (R04773, EC 6.1.1.10). Catalysed by methionyl-tRNA synthetase: metG (QLH32_14820).
  Selenite => Hydrogen selenide. Hydrogen selenide + 3 NADP+ + 3 H2O <=> Selenite + 3 NADPH + 5 H+ (R03596, EC 1.8.1.9). Catalysed by thioredoxin reductase (NADPH): trxB (QLH32_15440).
  Methylselenic acid => Methaneselenol. 2 NADPH + 2 H+ + Methylselenic acid <=> 2 NADP+ + 2 H2O + Methaneselenol (R09372, EC 1.8.1.9). Catalysed by thioredoxin reductase (NADPH): trxB.

Name of this pathway: Selenocompound metabolism - Acinetobacter corruptisaponis
KEGG pathway acot00450
Class: Metabolism > Metabolism of other amino acids
